EMBL GEMs Bartonella ancashensis 20 00, a genome-scale metabolic model of Bartonella ancashensis 20 00: subsystems with one or two reactions
The model file names no subsystems; reactions are grouped by the subsystem or pathway that their identifiers have in BiGG, VMH, KEGG or MetaCyc, so a group may be only a fragment of its pathway.

1. 3 Phospho D glycerate transport inout via proton symport
   H+ [extracellular space] + 3-Phospho-D-glycerate [extracellular space] <-> 3-Phospho-D-glycerate [cytosol] + H+ [cytosol]
Subsystem: 3PG transport

1. Acetyl-CoA synthetase, EC 6.2.1.1
   Acetate + ATP + Coenzyme A -> Acetyl-CoA + AMP + Diphosphate  (cytosol)
   Genes: WP_053943801.1
Subsystem: Pyruvate metabolism

1. 4 amino 5 hydroxymethyl 2 methylpyrimidine synthetase
   5-amino-1-(5-phospho-D-ribosyl)imidazole + H2O -> 4-Amino-5-hydroxymethyl-2-methylpyrimidine + Glycolaldehyde + 0.5 O2 + Phosphate  (cytosol)
   Genes: WP_053944476.1
Subsystem: Coenzymes and prosthetic groups

1. Phosphoribosylaminoimidazole carboxylase, EC 4.1.1.21
   5-amino-1-(5-phospho-D-ribosyl)imidazole + CO2 <-> 5-amino-1-(5-phospho-D-ribosyl)imidazole-4-carboxylate + H+  (cytosol)
   Genes: WP_053944604.1 and WP_082311391.1
Subsystem: IMP Biosynthesis

1. Pyruvate dehydrogenase (dihydrolipoamide dehydrogenase) reversible, EC 1.8.1.4
   Nicotinamide adenine dinucleotide + Dihydrolipoamide -> H+ + Nicotinamide adenine dinucleotide - reduced + Lipoamide  (cytosol)
   Genes: WP_053943858.1
2. Oxoglutarate dehydrogenase (lipoamide), EC 1.2.4.2
   2-Oxoglutarate + H+ + Lipoamide <-> CO2 + S Succinyldihydrolipoamide  (cytosol)
   Genes: WP_053943860.1
Subsystem: TCA cycle

1. Alanine racemase, EC 5.1.1.1
   L-Alanine <-> D-Alanine  (cytosol)
   Genes: WP_053943618.1
2. Aspartate transaminase, EC 2.6.1.1
   2-Oxoglutarate + L-Aspartate <-> L-Glutamate + Oxaloacetate  (cytosol)
   Genes: WP_053944117.1
Subsystem: Alanine and Aspartate Metabolism

1. D-alanine transaminase, EC 2.6.1.21
   2-Oxoglutarate + D-Alanine <-> D-Glutamate + Pyruvate  (cytosol)
Subsystem: Stickland Reaction

1. B alanine pyruvate aminotransferase, EC 2.6.1.18
   Beta-Alanine + Pyruvate <-> L-Alanine + Malonate semialdehyde  (cytosol)
Subsystem: beta-Alanine metabolism

1. Beta-glucoside kinase
   ATP + H2O + Cellobiose -> ADP + D-Glucose 6-phosphate + D-Glucose + H+  (cytosol)
Subsystem: Starch and sucrose metabolism

1. Cellobiose phosphorylase, EC 2.4.1.20
   Phosphate + Cellobiose <-> D-Glucose 1-phosphate + D-Glucose  (cytosol)
Subsystem: Cellulose Metabolism

1. Chorismate transport inout via proton symport
   H+ [extracellular space] + Chorismate [extracellular space] <-> Chorismate [cytosol] + H+ [cytosol]
2. D sorbitol transport in via proton symport
   H+ [extracellular space] + D-Sorbitol [extracellular space] -> H+ [cytosol] + D-Sorbitol [cytosol]
Subsystem: Secondary transporters

1. Methionine adenosyltransferase, EC 2.5.1.6
   ATP + H2O + L-Methionine -> S-Adenosyl-L-methionine + Phosphate + Diphosphate  (cytosol)
   Genes: WP_053943979.1
2. Cytosine 5 methyltransferase, EC 2.1.1.37
   S-Adenosyl-L-methionine + Cytosine <-> S-Adenosyl-L-homocysteine + H+ + 5-Methylcytosine  (cytosol)
Subsystem: Methionine Metabolism

1. Deoxyguanosine kinase, EC 2.7.1.113, 2.7.1.145, 2.7.1.74
   ATP + Deoxyguanosine -> ADP + DGMP + H+  (cytosol)
Subsystem: Purine metabolism

1. GTP cyclohydrolase II
   GTP + 3 H2O -> Formate + 2 H+ + Diphosphate + 2 5 Diamino 6 hydroxy 4 5 phosphoribosylamino pyrimidine  (cytosol)
   Genes: WP_053944511.1
2. Diaminohydroxyphosphoribosylaminopyrimidine deaminase
   H+ + H2O + 2 5 Diamino 6 hydroxy 4 5 phosphoribosylamino pyrimidine -> 5-Amino-6-(5'-phosphoribosylamino)uracil + Ammonium  (cytosol)
   Genes: WP_053944343.1
Subsystem: Riboflavin metabolism

1. D Fructose 1 phosphate D glyceraldehyde 3 phosphate lyase, EC 4.1.2.13
   D-Fructose 1-phosphate <-> Dihydroxyacetone phosphate + D-Glyceraldehyde  (cytosol)
2. D sorbitol dehydrogenase  D fructose producing, EC 1.1.1.15
   Nicotinamide adenine dinucleotide + D-Sorbitol -> D-Fructose + H+ + Nicotinamide adenine dinucleotide - reduced  (cytosol)
   Genes: WP_053944353.1
Subsystem: Fructose and mannose metabolism

1. FmnRD dependent monooxygenase  methanesulfonate
   Methanesulfonate + O2 + Flavin mononucleotide reduced -> Formaldehyde + FMN + H+ + H2O + Sulfite  (cytosol)
Subsystem: Phosphate and sulfur

1. FMN reductase  NADPH dependent
   FMN + H+ + Nicotinamide adenine dinucleotide phosphate - reduced -> Nicotinamide adenine dinucleotide phosphate + Flavin mononucleotide reduced  (cytosol)
   Genes: WP_053944387.1
Subsystem: Membrane bioenergetics

1. Galactose 1 phosphate uridylyltransferase, EC 2.7.7.64
   Alpha-D-Galactose 1-phosphate + H+ + UTP <-> Diphosphate + UDPgalactose  (cytosol)
Subsystem: Galactose metabolism

1. Glycine-cleavage complex, EC 1.4.4.2
   Glycine + H+ + Lipoylprotein -> CO2 + S Aminomethyldihydrolipoylprotein  (cytosol)
   Genes: WP_053944592.1
Subsystem: Glycine, serine and threonine metabolism

1. Glycine cleavage complex, EC 2.1.2.10
   5,6,7,8-Tetrahydrofolate + S Aminomethyldihydrolipoylprotein -> 5,10-Methylenetetrahydrofolate + Ammonium + Dihydrolipolprotein  (cytosol)
Subsystem: One carbon pool by folate

1. Glutamine synthetase, EC 6.3.1.2
   ATP + L-Glutamate + Ammonium -> ADP + L-Glutamine + H+ + Phosphate  (cytosol)
   Genes: WP_053943553.1 or WP_053944214.1
2. Glutamate dehydrogenase  NAD, EC 1.4.1.4
   L-Glutamate + H2O + Nicotinamide adenine dinucleotide -> 2-Oxoglutarate + H+ + Nicotinamide adenine dinucleotide - reduced + Ammonium  (cytosol)
   Genes: WP_053943832.1
Subsystem: Glutamate metabolism

1. Glyoxalate carboligase, EC 4.1.1.47
   2 Glyoxylate + H+ -> 2-Hydroxy-3-oxopropanoate + CO2  (cytosol)
Subsystem: Glyoxylate Metabolism

1. D-Glyceraldehyde dehydrogenase, EC 1.2.1.3
   D-Glyceraldehyde + H2O + Nicotinamide adenine dinucleotide -> (R)-Glycerate + 2 H+ + Nicotinamide adenine dinucleotide - reduced  (cytosol)
Subsystem: Glycerolipid metabolism

1. GLYCL 2, EC 2.1.2.10
   CO2 + 5,10-Methylenetetrahydrofolate + Nicotinamide adenine dinucleotide - reduced + Ammonium -> Glycine + Nicotinamide adenine dinucleotide + 5,6,7,8-Tetrahydrofolate  (cytosol)
   Genes: WP_053943620.1
2. Nitrate reductase (Menaquinol-8) (periplasm), EC 1.7.99.4
   Menaquinol 8 [cytosol] + Nitrate [periplasm] -> Menaquinone 8 [cytosol] + H2O [periplasm] + Nitrite [periplasm]
Subsystem: Nitrogen metabolism

1. Hydroxyacylglutathione hydrolase, EC 3.1.2.6
   H2O + (R)-S-Lactoylglutathione -> Reduced glutathione + H+ + D-Lactate  (cytosol)
   Genes: WP_053944653.1
2. Methylglyoxal synthase, EC 4.2.3.3
   Dihydroxyacetone phosphate -> Methylglyoxal + Phosphate  (cytosol)
   Genes: none (spontaneous)
Subsystem: Methylglyoxal Metabolism

1. Glyoxalase I; Ni-dependent, EC 4.4.1.5
   (R)-S-Lactoylglutathione <-> Reduced glutathione + Methylglyoxal  (cytosol)
Subsystem: Calvin cycle/Pentose phosphate pathway

1. Glutathione hydralase (periplasmic), EC 3.4.19, 3.4.19.13
   Reduced glutathione + H2O -> Cys-Gly + L-Glutamate  (cytosol)
Subsystem: Glutathione metabolism

1. HCO3 equilibration reaction, EC 4.2.1.1
   CO2 + H2O <-> H+ + Bicarbonate  (cytosol)
   Genes: WP_053943831.1 (can also be spontaneous)
Subsystem: Butanoate metabolism

1. Isocitrate transport inout via proton symport
   H+ [extracellular space] + Isocitrate [extracellular space] <-> H+ [cytosol] + Isocitrate [cytosol]
Subsystem: ICIT transport

1. Inositol catabolic reactions  lumped
   ATP + 2-Inosose -> ADP + Dihydroxyacetone phosphate + 2 H+ + Malonate semialdehyde  (cytosol)
Subsystem: Carbohydrates and related molecules

1. Potassium transport out via proton antiport
   Potassium [cytosol] + H+ [extracellular space] -> H+ [cytosol] + Potassium [extracellular space]
   Genes: WP_053943851.1 or WP_053943852.1 or WP_053943854.1
Subsystem: Channel-type facilitator

1. 2C-methyl-D-erythritol 2,4 cyclodiphosphate dehydratase
   2-C-methyl-D-erythritol 2,4-cyclodiphosphate + H+ -> 1-hydroxy-2-methyl-2-(E)-butenyl 4-diphosphate + H2O  (cytosol)
   Genes: WP_053943790.1
Subsystem: Polyprenyl Metabolism

1. Myo Inositol 1 phosphate synthase, EC 5.5.1.4
   D-Glucose 6-phosphate -> 1D-myo-Inositol 1-phosphate  (cytosol)
Subsystem: Inositol phosphate metabolism

1. MYCTR
   Nicotinamide adenine dinucleotide phosphate + 2 Mycothiol (reduced) <-> H+ + Nicotinamide adenine dinucleotide phosphate - reduced + Mycothiol (oxidized - dimer)  (cytosol)
2. MYCTR2
   Oxidized glutathione + 2 Mycothiol (reduced) <-> 2 Reduced glutathione + Mycothiol (oxidized - dimer)  (cytosol)
Subsystem: Redox Metabolism

1. Nucleoside-triphosphatase (ATP), EC 3.6.4.9
   ATP + H2O -> ADP + H+ + Phosphate  (cytosol)
   Genes: WP_053943756.1 or WP_053943919.1
2. ATP maintenance requirement, EC 3.6.1.15, 3.6.1.3, 3.6.1.5
   ATP + H2O -> ADP + H+ + Phosphate  (cytosol)
   Genes: none (spontaneous)
Subsystem: Biomass and maintenance functions

1. PABB, EC 2.6.1.85
   Chorismate + Ammonium -> 4-amino-4-deoxychorismate + H2O  (cytosol)
Subsystem: Folate biosynthesis

1. Phosphoribosylformylglycinamidine synthase, EC 6.3.5.3
   ATP + N2-Formyl-N1-(5-phospho-D-ribosyl)glycinamide + L-Glutamine + H2O -> ADP + 2-(Formamido)-N1-(5-phospho-D-ribosyl)acetamidine + L-Glutamate + 2 H+ + Phosphate  (cytosol)
   Genes: WP_053944243.1 and WP_053944244.1 and WP_053944666.1
Subsystem: Nucleotides and nucleic acids

1. Pyridoxine oxidase, EC 1.4.3.5
   O2 + Pyridoxine -> Hydrogen peroxide + Pyridoxal  (cytosol)
   Genes: WP_053944514.1
Subsystem: Vitamin B6 metabolism

1. Pyridoxal oxidase, EC 1.4.3.5
   2 Hydrogen peroxide + Pyridoxamine -> 2 H2O + Ammonium + 0.5 O2 + Pyridoxal  (cytosol)
   Genes: WP_053944514.1
Subsystem: Pyridoxine Metabolism

1. RBK Dr, EC 2.7.1.16, 2.7.1.47
   ATP + D-Ribulose -> ADP + H+ + D-Ribulose 5-phosphate  (cytosol)
Subsystem: Pentose and glucuronate interconversions

1. Sucrose phosphate synthase, EC 2.4.1.14
   D-Fructose 6-phosphate + UDPglucose -> H+ + Sucrose 6-phosphate + UDP  (cytosol)
Subsystem: Glycogen and sucrose metabolism

1. Thiosulfate Reductase, EC 2.8.1.3
   2 Reduced glutathione + Thiosulfate <-> Oxidized glutathione + Hydrogen sulfide + Sulfite  (cytosol)
2. Sulfite reductase (ferredoxin dependent)
   8 H+ + Sulfite + 3 Ferredoxin (reduced form 4:2) -> 3 H2O + Hydrogen sulfide + 3 Ferredoxin (oxidized form 4:2)  (cytosol)
Subsystem: Sulfur metabolism

1. Hydrogen peroxide reductase (thioredoxin), EC 1.11.1.16
   Hydrogen peroxide + Reduced thioredoxin -> 2 H2O + Oxidized thioredoxin  (cytosol)
   Genes: WP_053943894.1 and WP_053944290.1
Subsystem: Cofactor and Prosthetic Group Metabolism

1. L-allo-Threonine Aldolase, EC 4.1.2.5
   L-Allo-threonine -> Acetaldehyde + Glycine  (cytosol)
   Genes: WP_053944345.1
2. Threonine aldolase, EC 4.1.2.5
   L-Threonine -> Acetaldehyde + Glycine  (cytosol)
   Genes: WP_053944345.1
Subsystem: Glycine, serine, alanine, and threonine metabolism